GMP biosynthesis in Clavibacter sepedonicus

Class: Purine metabolism. Proteins placed by automatic annotation (unreviewed entries).

Sub-pathway: GMP from XMP (L-Gln route)
Step 1 of 1: GMP synthase (glutamine-hydrolyzing) (EC 6.3.5.2). Genes: guaA (CMS0540, B0RD60)
  XMP + L-glutamine + ATP + H2O = GMP + L-glutamate + AMP + diphosphate + 2 H(+) [RHEA:11680]
